A KEGG organism pathway
Organism: Mycoplasma bradburyae (Prokaryotes > Bacteria > Mycoplasmatota > Mycoplasma)
Genes are placed on KEGG's reference pathway by orthology. The organism may not use every step.

## Reaction sequence 1
1. Acetyl-CoA <=> Acetyl phosphate. Acetyl-CoA + Orthophosphate <=> CoA + Acetyl phosphate (R00230, EC 2.3.1.8). Catalysed by phosphate acetyltransferase: pta (NMG68_03120).
2. Acetyl phosphate <=> Acetate. ATP + Acetate <=> ADP + Acetyl phosphate (R00315, EC 2.7.2.1). Catalysed by acetate kinase: NMG68_02460.

## Further reactions
* 10-Formyltetrahydrofolate => 5,10-Methenyltetrahydrofolate. 5,10-Methenyltetrahydrofolate + H2O <=> 10-Formyltetrahydrofolate + H+ (R01655, EC 3.5.4.9). Catalysed by methylenetetrahydrofolate dehydrogenase (NADP+) / methenyltetrahydrofolate cyclohydrolase: NMG68_03775.
* 5,10-Methenyltetrahydrofolate => 5,10-Methylenetetrahydrofolate. 5,10-Methylenetetrahydrofolate + NADP+ <=> 5,10-Methenyltetrahydrofolate + NADPH (R01220, EC 1.5.1.5). Catalysed by methylenetetrahydrofolate dehydrogenase (NADP+) / methenyltetrahydrofolate cyclohydrolase: NMG68_03775.

The pathway described above: Carbon fixation pathways in prokaryotes - Mycoplasma bradburyae
KEGG pathway mbra00720
Class: Metabolism > Energy metabolism

## Modules complete in this genome
* Phosphate acetyltransferase-acetate kinase pathway, acetyl-CoA => acetate (M00579)
